Organism: Qipengyuania oceanensis. Proteins placed by automatic annotation (unreviewed entries).

Member: enoyl-[acyl-carrier-protein] reductase (NADH) (EC 1.3.1.9). Genes: fabI (GRI48_08880, A0A844YJK4)
  a 2,3-saturated acyl-[ACP] + NAD(+) = a (2E)-enoyl-[ACP] + NADH + H(+) [RHEA:10240]
Member: beta-ketoacyl-[acyl-carrier-protein] synthase III (EC 2.3.1.180). Genes: fabH (GRI48_03805, A0A844YC78)
  malonyl-[ACP] + acetyl-CoA + H(+) = 3-oxobutanoyl-[ACP] + CO2 + CoA [RHEA:12080]
Member: 3-oxoacyl-[acyl-carrier-protein] reductase (EC 1.1.1.100). Genes: fabG (GRI48_02610, A0A844YAE7)
  a (3R)-hydroxyacyl-[ACP] + NADP(+) = a 3-oxoacyl-[ACP] + NADPH + H(+) [RHEA:17397]
Member: beta-ketoacyl-[acyl-carrier-protein] synthase I (EC 2.3.1.41); beta-ketoacyl-[acyl-carrier-protein] synthase II (EC 2.3.1.179). Genes: fabF (GRI48_11765, A0A844YK29)
  a fatty acyl-[ACP] + malonyl-[ACP] + H(+) = a 3-oxoacyl-[ACP] + holo-[ACP] + CO2 [RHEA:22836]
  (9Z)-hexadecenoyl-[ACP] + malonyl-[ACP] + H(+) = 3-oxo-(11Z)-octadecenoyl-[ACP] + holo-[ACP] + CO2 [RHEA:55040]
Other members. Genes: accB (GRI48_11520, A0A844YHN3), acpP (GRI48_11760, A0A844YKY7)

Pathway: fatty acid biosynthesis (lipid metabolism) in Qipengyuania oceanensis.
